Mureine biosynthesis in Miniimonas S16

Genome GCF_003074035.1 (Actinomycetota); 11 of 11 orthologous groups present.

- MurA, UDP-N-acetylglucosamine enolpyruvyl transferase (COG0766; EC 2.5.1.7): DCS86_RS11575 (WP_108719114.1, 513 aa)
- MurB, UDP-N-acetylmuramate dehydrogenase (COG0812; 1.3.1.98): DCS86_RS11955 (WP_108719177.1, 356 aa)
- MurC, UDP-N-acetylmuramate-alanine ligase (COG0773; EC 6.3.2.8): DCS86_RS15075 (WP_234417558.1, 516 aa)
- MurD, UDP-N-acetylmuramoylalanine-D-glutamate ligase (COG0771; EC 6.3.2.9): DCS86_RS15060 (WP_108719688.1, 518 aa)
- MurE, UDP-N-acetylmuramyl tripeptide synthase (COG0769; EC 6.3.2.13): DCS86_RS15045 (WP_234417556.1, 600 aa)
- MurF, UDP-N-acetylmuramyl pentapeptide synthase (COG0770; EC 6.3.2.10): DCS86_RS15050 (WP_108719686.1, 512 aa)
- Rfe, UDP-N-acetylmuramyl pentapeptide phosphotransferase/UDP-N-acetylglucosamine-1-phosphate transferase (COG0472; EC 2.7.8.13): DCS86_RS03910 (WP_108717902.1, 373 aa), DCS86_RS15055 (WP_108719687.1, 365 aa)
- MurG, UDP-N-acetylglucosamine:LPS N-acetylglucosamine transferase (COG0707; EC 2.4.1.227): DCS86_RS15070 (WP_108719689.1, 379 aa)
- MurI, Glutamate racemase (COG0796; EC 5.1.1.3): DCS86_RS13845 (WP_108719494.1, 296 aa)
- DdlA, D-alanine-D-alanine ligase (COG1181; EC 6.3.2.4): DCS86_RS03215 (WP_234417719.1, 370 aa), DCS86_RS08820 (WP_108718687.1, 348 aa)
- Alr, Alanine racemase (COG0787; EC 5.1.1.1): DCS86_RS12255 (WP_108719230.1, 384 aa)
